AGORA2 Mobiluncus mulieris ATCC 35239: Exchange/demand reaction
Organism: Mobiluncus mulieris ATCC 35239
118 reactions and 99 genes.
Reactions are grouped by the subsystem they have in other AGORA2 strains.

1. Demand for ATP, Cytosolic (DM_atp_c_)
   ATP + Water => ADP + proton + hydrogenphosphate  (cytoplasm)

2. DNA replication (dreplication)
   => DNA replication  (cytoplasm)
   Genes: HMPREF0580_RS01495 and HMPREF0580_RS06385 and unknown gene and HMPREF0580_RS01515 and HMPREF0580_RS08720 and (HMPREF0580_RS01385 or HMPREF0580_RS09380) and HMPREF0580_RS07445 and HMPREF0580_RS04960 and HMPREF0580_RS01490 and HMPREF0580_RS06085 and unknown gene and HMPREF0580_RS08215 and HMPREF0580_RS03790 and HMPREF0580_RS02415 and unknown genes and HMPREF0580_RS09335 and HMPREF0580_RS07435 and HMPREF0580_RS02100 and HMPREF0580_RS06380 and unknown gene and HMPREF0580_RS01510 and HMPREF0580_RS01250

3. Protein biosynthesis (pbiosynthesis)
   => Protein biosynthesis  (cytoplasm)
   Genes: HMPREF0580_RS10380 and HMPREF0580_RS08160 and HMPREF0580_RS09190 and unknown gene and HMPREF0580_RS10370 and HMPREF0580_RS10030 and HMPREF0580_RS09240 and HMPREF0580_RS10240 and HMPREF0580_RS10185 and HMPREF0580_RS10170 and unknown gene and HMPREF0580_RS09260 and unknown gene and HMPREF0580_RS11705 and HMPREF0580_RS10405 and HMPREF0580_RS04405 and HMPREF0580_RS10180 and HMPREF0580_RS06170 and HMPREF0580_RS02545 and HMPREF0580_RS08165 and HMPREF0580_RS07085 and HMPREF0580_RS08255 and HMPREF0580_RS10025 and HMPREF0580_RS03845 and HMPREF0580_RS10235 and HMPREF0580_RS08760 and HMPREF0580_RS10395 and HMPREF0580_RS10255 and HMPREF0580_RS10495 and HMPREF0580_RS08155 and HMPREF0580_RS10535 and HMPREF0580_RS10435 and HMPREF0580_RS06175 and HMPREF0580_RS08310 and HMPREF0580_RS11420 and HMPREF0580_RS10245 and HMPREF0580_RS03550 and HMPREF0580_RS03835 and unknown gene and HMPREF0580_RS08315 and HMPREF0580_RS03270 and HMPREF0580_RS10355 and HMPREF0580_RS07100 and HMPREF0580_RS01390 and HMPREF0580_RS10265 and HMPREF0580_RS03305 and HMPREF0580_RS03310 and HMPREF0580_RS01485 and HMPREF0580_RS10385 and HMPREF0580_RS10365 and HMPREF0580_RS04410 and HMPREF0580_RS01375 and HMPREF0580_RS06965 and HMPREF0580_RS07120 and HMPREF0580_RS10360 and unknown gene and HMPREF0580_RS00210 and HMPREF0580_RS04025 and HMPREF0580_RS03525 and HMPREF0580_RS10220 and HMPREF0580_RS10400 and HMPREF0580_RS05465 and HMPREF0580_RS01140 and HMPREF0580_RS10260 and HMPREF0580_RS10375 and HMPREF0580_RS10230 and HMPREF0580_RS07245 and HMPREF0580_RS10225 and HMPREF0580_RS07135 and HMPREF0580_RS10390 and HMPREF0580_RS10430 and HMPREF0580_RS05795 and HMPREF0580_RS04820 and HMPREF0580_RS10250 and HMPREF0580_RS05105 and HMPREF0580_RS01380 and HMPREF0580_RS00375

4. RNA transcription (rtranscription)
   => RNA transcription  (cytoplasm)
   Genes: unknown genes and HMPREF0580_RS07475 and unknown gene and HMPREF0580_RS09245 and HMPREF0580_RS06220 and unknown genes and HMPREF0580_RS10175 and HMPREF0580_RS01405 and HMPREF0580_RS08790 and HMPREF0580_RS03030 and HMPREF0580_RS03025

Boundary reactions, cytoplasm, leaves the system: 5-deoxyribose.

Boundary reactions, cytoplasm, both ways: 4,5-dihydroxy-2,3-pentanedione; Produced biomass; Peptidoglycan polymer (n-1 subunits).

Boundary reactions, extracellular, both ways: meso-2,6-Diaminoheptanedioate; 4-hydroxybenzoate; Acetate; N-acetyl-D-glucosamine; Adenosylcobalamin; L-alanine; L-alanyl-L-aspartate; L-alanyl-L-glutamine; L-alanyl-L-glutamate; L-alanylglycine; L-alanyl-L-histidine; L-alanyl-L-leucine; L-alanyl-L-threonine; Allantoin; L-arabinose; Arbutin; L-arginine; L-asparagine; calcium(2+); Cob(I)alamin; Cob(II)alamin; Cadmium; L-cysteinylglycine; Chloride; Carbon dioxide; Co2+; cytosine; Cu2+; Dextrin; Gemcitabine; 2,2-Difluorodeoxyuridine; 2-deoxy-D-ribose; Fe2+; Fe3+; Folate; Formate; D-Fructose; Fumarate; D-Galactose; galactitol; D-Glucosamine; D-glucose; L-glutamate; Glycyl-L-asparagine; Glycyl-L-aspartate; Glycerol; Glycerol 3-phosphate; Gly-Cys; Glycyl-L-glutamine; Glycyl-L-glutamate; Glycylleucine; Glycyl-L-methionine; Glycylphenylalanine; Glycylproline; Glycyl-L-tyrosine; proton; Water; Hg2+; L-histidine; Hypoxanthine; L-isoleucine; myo-inositol; potassium; L-lactate; L-leucine; L-lysine; Maltose; Maltohexaose; maltotriose; D-Mannose; D-Methionine; L-methionine; L-methionyl-L-alanine; L-methionine-R-sulfoxide; L-Methionine Sulfoxide; magnesium; Mn2+; D-Mannitol; Menaquinone 7; Sodium; Nicotinate; Ammonium; O2; octadecanoate (n-C18:0); Ornithine; Lead; L-phenylalanine; Protoheme; hydrogenphosphate; Diphosphate; L-proline; Putrescine; D-ribose; Riboflavin; Salicin; D-glucitol; L-serine; sulfate; Spermidine; Succinate; Sucrose; Thiamin; Thymidine; Trehalose; L-tryptophan; L-tyrosine; uracil; L-valine; aldehydo-D-xylose; Zinc.